NAD(+) biosynthesis in Streptococcus cuniculi

Class: Cofactor biosynthesis. Proteins placed by automatic annotation (unreviewed entries).

Sub-pathway: nicotinate D-ribonucleotide from nicotinate
Step 1 of 1: nicotinate phosphoribosyltransferase (EC 6.3.4.21). Genes: BU202_01095 (A0A1Q8EB43)
  5-phospho-alpha-D-ribose 1-diphosphate + nicotinate + ATP + H2O = nicotinate beta-D-ribonucleotide + ADP + phosphate + diphosphate [RHEA:36163]

Sub-pathway: deamido-NAD(+) from nicotinate D-ribonucleotide
Step 1 of 1: nicotinate-nucleotide adenylyltransferase (EC 2.7.7.18). Genes: nadD (BU202_04705, A0A1Q8E928)
  nicotinate beta-D-ribonucleotide + ATP + H(+) = deamido-NAD(+) + diphosphate [RHEA:22860]

Sub-pathway: NAD(+) from deamido-NAD(+) (ammonia route)
Step 1 of 1: NAD(+) synthase (EC 6.3.1.5). Genes: nadE (BU202_01100, A0A1Q8EAU7)
  deamido-NAD(+) + NH4(+) + ATP = AMP + diphosphate + NAD(+) + H(+) [RHEA:21188]
